Polyketide sugar unit biosynthesis - Streptomyces spectabilis
KEGG pathway sspb00523
Organism: Streptomyces spectabilis (Prokaryotes > Bacteria > Actinomycetota > Streptomyces)
Projected from a reference pathway through KEGG orthologs, so not all of it need apply to this organism.
Class: Metabolism > Metabolism of terpenoids and polyketides

## dTDP-L-Rha biosynthesis, Glc-1P => dTDP-L-Rha (module M00793, partly present)
Step 1: D-Glucose 1-phosphate => dTDP-glucose. dTTP + D-Glucose 1-phosphate <=> Diphosphate + dTDP-glucose (R02328, EC 2.7.7.24). Catalysed by glucose-1-phosphate thymidylyltransferase: rfbA (CP982_36605).
Step 2: dTDP-glucose => dTDP-4-oxo-6-deoxy-D-glucose. dTDP-glucose <=> dTDP-4-oxo-6-deoxy-D-glucose + H2O (R06513, EC 4.2.1.46). Catalysed by dTDP-glucose 4,6-dehydratase: rfbB (CP982_36610).
Step 3: dTDP-4-oxo-6-deoxy-D-glucose <=> dTDP-4-dehydro-beta-L-rhamnose (R06514, EC 5.1.3.13). Catalysed by dTDP-4-dehydrorhamnose 3,5-epimerase: rfbC (CP982_01550).
Step 4: dTDP-4-dehydro-beta-L-rhamnose => dTDP-L-rhamnose. Reaction R02777. No gene is listed for this step.

## Further reactions
- dTDP-6-deoxy-beta-L-talose <=> dTDP-L-rhamnose (R10279, EC 5.1.3.25). Catalysed by dTDP-L-rhamnose 4-epimerase: CP982_38490.

## Compounds on the reference map, across all species
D-Glucose 1-phosphate; dTDP-4-dehydro-beta-L-rhamnose; dTDP-glucose; dTDP-6-deoxy-beta-L-talose; dTDP-L-rhamnose; dTDP-4-amino-4,6-dideoxy-D-glucose; dTDP-D-glucuronate; dTDP-3,4-dioxo-2,6-dideoxy-D-glucose; dTDP-D-fucose; dTDP-4-dimethylamino-4,6-dideoxy-5-C-methyl-D-allose; dTDP-4-oxo-5-C-methyl-L-rhamnose; dTDP-4-amino-4,6-dideoxy-5-C-methyl-D-allose; dTDP-4-oxo-6-deoxy-D-glucose; dTDP-3-oxo-6-deoxy-D-glucose; dTDP-3-oxo-4,6-dideoxy-D-glucose; dTDP-3-amino-3,4,6-trideoxy-D-glucose; dTDP-D-desosamine; dTDP-6-deoxy-D-allose; dTDP-3-methyl-4-oxo-2,6-dideoxy-L-allose; dTDP-L-mycarose; Maltol; dTDP-L-megosamine; dTDP-L-olivose; dTDP-L-oleandrose; dTDP-4-oxo-2,6-dideoxy-D-glucose; dTDP-3-amino-3,6-dideoxy-D-glucose; dTDP-4-oxo-6-deoxy-D-allose; dTDP-4-oxo-2,6-dideoxy-L-mannose; dTDP-4-oxo-2,6-dideoxy-D-allose; dTDP-D-mycaminose; dTDP-3-amino-2,3,6-trideoxy-4-keto-D-glucose; dTDP-5-dimethyl-L-lyxose; dTDP-3-oxo-2,6-dideoxy-D-glucose; dTDP-2,6-dideoxy-D-kanosamine; dTDP-D-angolosamine; dTDP-4-oxo-2,3,6-trideoxy-D-glucose; dTDP-4-amino-2,3,4,6-tetradeoxy-D-glucose; dTDP-D-forosamine; dTDP-3-methyl-4-oxo-2,6-dideoxy-D-glucose; dTDP-3-amino-3,6-dideoxy-alpha-D-galactopyranose; dTDP-3-dimethylamino-3,6-dideoxy-alpha-D-galactopyranose; dTDP-3-dehydro-6-deoxy-alpha-D-galactopyranose; dTDP-3-acetamido-3,6-dideoxy-alpha-D-galactopyranose; dTDP-alpha-D-fucofuranose; dTDP-3-O-methyl-4-oxo-2,6-dideoxy-L-mannose; dTDP-3-N,N-dimethylamino-2,3,6-trideoxy-4-keto-D-glucose; dTDP-3-N,N-dimethylamino-4-oxo-2,3,6-trideoxy-L-allose; dTDP-4-hydroxyamino-4,6-dideoxy-alpha-D-glucose; dTDP-4-deoxy-4-thio-alpha-D-digitoxose; dTDP-3-O-methyl-beta-L-rhamnose; dTDP-4-oxo-alpha-D-xylose; dTDP-4-oxo-2-deoxy-alpha-D-pentos-2-ene; dTDP-4-oxo-2-deoxy-beta-L-xylose; dTDP-4-amino-2,4-dideoxy-beta-L-xylose; dTDP-4-methylamino-2,4-dideoxy-beta-L-xylose; dTDP-4-ethylamino-3-O-methyl-2,4-dideoxy-L-threo-pentopyranose; dTDP-3-methyl-4-oxo-alpha-D-ribopyranose; dTDP-madurosamine

## Related pathways
- Novobiocin biosynthesis; Amino sugar and nucleotide sugar metabolism; Streptomycin biosynthesis; Biosynthesis of enediyne antibiotics
